Protein homeostasis > ubiquitin-proteasome system > ubiquitin-fold protein conjugation > Cullin-based ubiquitylation complexes > CUL4-DDB1 E3 ubiquitin ligase complexes > substrate adaptor activities
Olea europaea, MapMan bin assignment (PLAZA 5.0)

Identifier: 19.2.2.8.3.4
Parent bin: Protein homeostasis > ubiquitin-proteasome system > ubiquitin-fold protein conjugation > Cullin-based ubiquitylation complexes > CUL4-DDB1 E3 ubiquitin ligase complexes
Child terms with annotated genes: Protein homeostasis > ubiquitin-proteasome system > ubiquitin-fold protein conjugation > Cullin-based ubiquitylation complexes > CUL4-DDB1 E3 ubiquitin ligase complexes > substrate adaptor activities > substrate adaptor (OZS3) (1); Protein homeostasis > ubiquitin-proteasome system > ubiquitin-fold protein conjugation > Cullin-based ubiquitylation complexes > CUL4-DDB1 E3 ubiquitin ligase complexes > substrate adaptor activities > substrate adaptor (ABD1) (3); Protein homeostasis > ubiquitin-proteasome system > ubiquitin-fold protein conjugation > Cullin-based ubiquitylation complexes > CUL4-DDB1 E3 ubiquitin ligase complexes > substrate adaptor activities > substrate adaptor (ASG2) (1); Protein homeostasis > ubiquitin-proteasome system > ubiquitin-fold protein conjugation > Cullin-based ubiquitylation complexes > CUL4-DDB1 E3 ubiquitin ligase complexes > substrate adaptor activities > COP1-SPA substrate adaptor subcomplex (5)

Protein homeostasis > ubiquitin-proteasome system > ubiquitin-fold protein conjugation > Cullin-based ubiquitylation complexes > CUL4-DDB1 E3 ubiquitin ligase complexes > substrate adaptor activities > substrate adaptor (OZS3) (1):
Oeu015440.1

Protein homeostasis > ubiquitin-proteasome system > ubiquitin-fold protein conjugation > Cullin-based ubiquitylation complexes > CUL4-DDB1 E3 ubiquitin ligase complexes > substrate adaptor activities > substrate adaptor (ABD1) (3):
Oeu062272.2, Oeu024925.1, Oeu029653.1

Protein homeostasis > ubiquitin-proteasome system > ubiquitin-fold protein conjugation > Cullin-based ubiquitylation complexes > CUL4-DDB1 E3 ubiquitin ligase complexes > substrate adaptor activities > substrate adaptor (ASG2) (1):
Oeu016837.1

Protein homeostasis > ubiquitin-proteasome system > ubiquitin-fold protein conjugation > Cullin-based ubiquitylation complexes > CUL4-DDB1 E3 ubiquitin ligase complexes > substrate adaptor activities > COP1-SPA substrate adaptor subcomplex (5):
Oeu019896.1, Oeu063536.1, Oeu046820.2, Oeu003164.1, Oeu051066.1
